MapMan bin: Vesicle trafficking > endocytic trafficking > ESCRT-mediated sorting > ESCRT-I complex > auxiliary VPS23-interacting component SH3P2
Species: Phyllostachys edulis
Database: MapMan bin assignment (PLAZA 5.0)
Identifier: 22.4.1.1.4
Parent bin: Vesicle trafficking > endocytic trafficking > ESCRT-mediated sorting > ESCRT-I complex

Genes assigned to this bin (4):
- PH02Gene02032
- PH02Gene21398
- PH02Gene35511
- PH02Gene36505
